Fatty acid biosynthesis in Phytoactinopolyspora alkaliphila

Class: Lipid metabolism. Proteins placed by automatic annotation (unreviewed entries).

Member: beta-ketoacyl-[acyl-carrier-protein] synthase III (EC 2.3.1.180). Genes: fabH (G1H11_13980, A0A6N9YMZ4)
  malonyl-[ACP] + acetyl-CoA + H(+) = 3-oxobutanoyl-[ACP] + CO2 + CoA [RHEA:12080]
Member: 3-oxoacyl-[acyl-carrier-protein] reductase (EC 1.1.1.100). Genes: fabG (G1H11_19690, A0A6N9YRB7)
  a (3R)-hydroxyacyl-[ACP] + NADP(+) = a 3-oxoacyl-[ACP] + NADPH + H(+) [RHEA:17397]
Member: beta-ketoacyl-[acyl-carrier-protein] synthase I (EC 2.3.1.41); beta-ketoacyl-[acyl-carrier-protein] synthase II (EC 2.3.1.179). Genes: G1H11_13970 (A0A6N9YN59)
  a fatty acyl-[ACP] + malonyl-[ACP] + H(+) = a 3-oxoacyl-[ACP] + holo-[ACP] + CO2 [RHEA:22836]
  (9Z)-hexadecenoyl-[ACP] + malonyl-[ACP] + H(+) = 3-oxo-(11Z)-octadecenoyl-[ACP] + holo-[ACP] + CO2 [RHEA:55040]
Other members. Genes: acpP (G1H11_13975, A0A6N9YN96)
